Organism: Chitinophaga agrisoli. Proteins placed by automatic annotation (unreviewed entries).

Sub-pathway: AMP from ADP
Step 1 of 1: adenylate kinase (EC 2.7.4.3). Genes: adk (F0L74_03800, A0A5B2W1A0)
  AMP + ATP = 2 ADP [RHEA:12973]

Pathway: AMP biosynthesis via salvage pathway (purine metabolism) in Chitinophaga agrisoli.
